L-arginine biosynthesis in Mammaliicoccus stepanovicii

Class: Amino-acid biosynthesis. Proteins placed by automatic annotation (unreviewed entries).

Sub-pathway: N(2)-acetyl-L-ornithine from L-glutamate
Step 1 of 4: amino-acid N-acetyltransferase (EC 2.3.1.1); glutamate N-acetyltransferase (EC 2.3.1.35). Genes: argJ (SAMEA4384403_00882, A0A239YVF9)
  L-glutamate + acetyl-CoA = N-acetyl-L-glutamate + CoA + H(+) [RHEA:24292]
  N(2)-acetyl-L-ornithine + L-glutamate = N-acetyl-L-glutamate + L-ornithine [RHEA:15349]
Step 2 of 4: acetylglutamate kinase (EC 2.7.2.8). Genes: argB (SAMEA4384403_00883, A0A239YVK7)
  N-acetyl-L-glutamate + ATP = N-acetyl-L-glutamyl 5-phosphate + ADP [RHEA:14629]
Step 3 of 4: N-acetyl-gamma-glutamyl-phosphate reductase (EC 1.2.1.38). Genes: argC (SAMEA4384403_00881, A0A239YX16)
  N-acetyl-L-glutamate 5-semialdehyde + phosphate + NADP(+) = N-acetyl-L-glutamyl 5-phosphate + NADPH + H(+) [RHEA:21588]

Sub-pathway: carbamoyl phosphate from bicarbonate
Step 1 of 1: carbamoyl-phosphate synthase (glutamine-hydrolyzing) (EC 6.3.5.5). Genes: carA (SAMEA4384403_01631, A0A239ZJX7)
  hydrogencarbonate + L-glutamine + 2 ATP + H2O = carbamoyl phosphate + L-glutamate + 2 ADP + phosphate + 2 H(+) [RHEA:18633]
  L-glutamine + H2O = L-glutamate + NH4(+) [RHEA:15889]
Step 1 of 1: carbamoyl-phosphate synthase (glutamine-hydrolyzing) (EC 6.3.5.5); carbamoyl-phosphate synthase (ammonia) (EC 6.3.4.16). Genes: carB (SAMEA4384403_01630, A0A239ZJF8)
  hydrogencarbonate + L-glutamine + 2 ATP + H2O = carbamoyl phosphate + L-glutamate + 2 ADP + phosphate + 2 H(+) [RHEA:18633]
  hydrogencarbonate + NH4(+) + 2 ATP = carbamoyl phosphate + 2 ADP + phosphate + 2 H(+) [RHEA:18029]

Sub-pathway: L-arginine from L-ornithine and carbamoyl phosphate
Step 2 of 3: argininosuccinate synthase (EC 6.3.4.5). Genes: argG (SAMEA4384403_01899, A0A239ZT03)
  L-citrulline + L-aspartate + ATP = 2-(N(omega)-L-arginino)succinate + AMP + diphosphate + H(+) [RHEA:10932]
Step 3 of 3: argininosuccinate lyase (EC 4.3.2.1). Genes: argH (SAMEA4384403_01900, A0A239ZT13)
  2-(N(omega)-L-arginino)succinate = fumarate + L-arginine [RHEA:24020]

Not placed at a step:
Other members. Genes: argR (SAMEA4384403_01255, A0A239Z6H3)
